Glycerolipid metabolism - Marivita sp. tig00000067
KEGG pathway matg00561
Organism: Marivita sp. tig00000067 (Prokaryotes > Bacteria > Alphaproteobacteria > Marivita)
Genes are placed on KEGG's reference pathway by orthology. The organism may not use every step.
Class: Metabolism > Lipid metabolism

[Reactions]
  1-Acyl-sn-glycerol 3-phosphate => Phosphatidate. Phosphatidate + CoA <=> 1-Acyl-sn-glycerol 3-phosphate + Acyl-CoA (R02241, EC 2.3.1.51). Catalysed by 1-acyl-sn-glycerol-3-phosphate acyltransferase: ACMVPR_20460.
  Glycerol => sn-Glycerol 3-phosphate. ATP + Glycerol <=> ADP + sn-Glycerol 3-phosphate (R00847, EC 2.7.1.30). Catalysed by glycerol kinase: glpK (ACMVPR_03750), ACMVPR_09080.
  Acyl phosphate + sn-Glycerol 3-phosphate => 1-Acyl-sn-glycerol 3-phosphate. Acyl phosphate + sn-Glycerol 3-phosphate <=> 1-Acyl-sn-glycerol 3-phosphate + Orthophosphate (R12241, EC 2.3.1.275). Catalysed by acyl phosphate:glycerol-3-phosphate acyltransferase: plsY (ACMVPR_18890).
  1,2-Diacyl-sn-glycerol => Phosphatidate. ATP + 1,2-Diacyl-sn-glycerol <=> ADP + Phosphatidate (R02240, EC 2.7.1.107). Catalysed by diacylglycerol kinase (ATP): ACMVPR_20320.
  Digalactosyl-diacylglycerol => 1,2-Diacyl-3-beta-D-galactosyl-sn-glycerol. Digalactosyl-diacylglycerol + H2O <=> 1,2-Diacyl-3-beta-D-galactosyl-sn-glycerol + D-Galactose (R04470, EC 3.2.1.22). Catalysed by alpha-galactosidase: ACMVPR_06375.
  D-Glyceraldehyde <=> D-Glycerate. D-Glyceraldehyde + NAD+ + H2O <=> D-Glycerate + NADH + H+ (R01752, EC 1.2.1.3). Catalysed by aldehyde dehydrogenase (NAD+): ACMVPR_02640, ACMVPR_15960, ACMVPR_18810, ACMVPR_19565.
  D-Glycerate => 2-Phospho-D-glycerate. D-Glycerate + ATP <=> 2-Phospho-D-glycerate + ADP (R08572, EC 2.7.1.165). Catalysed by glycerate 2-kinase: ACMVPR_01860.
  Acyl-[acyl-carrier protein] => Acyl phosphate. Acyl-[acyl-carrier protein] + Orthophosphate <=> Acyl phosphate + Acyl-carrier protein (R12240, EC 2.3.1.274). Catalysed by phosphate acyltransferase: plsX (ACMVPR_06065).

[Other genes on the map]
  ACMVPR_09550
